A KEGG organism pathway
Organism: Dehalobacter restrictus (Prokaryotes > Bacteria > Clostridia > Dehalobacter)
Projected from a reference pathway through KEGG orthologs, so not all of it need apply to this organism.

[Genes]
- DEHRE_04500: NADH-quinone oxidoreductase subunit
- DEHRE_04505: NADH-quinone oxidoreductase subunit
- DEHRE_04510: NADH dehydrogenase subunit

This pathway is Oxidative phosphorylation - Dehalobacter restrictus.
KEGG pathway drs00190
Class: Metabolism > Energy metabolism

[Modules complete in this genome]
- NADH:quinone oxidoreductase, prokaryotes (M00144)
